Cytokinins-O-glucoside biosynthesis

Organism: Camelina sativa
Source: Plant Reactome R-CST-1119473; GO: cytokinin biosynthetic process (GO:0009691)

Inferred computationally, by protein orthology, from the curated rice pathway; names of forms and residue numbers follow that pathway's proteins.

Parent pathway: Hormone signaling, transport, and metabolism

Steps (the source gives no order):

Reaction 1: trans-zeatin+UDP-D-glucose->trans-zeatin-O-glucoside+UDP
Reaction: trans-zeatin + UDP-Glc => trans-zeatin-O-glucoside + UDP
Location: cytosol
Catalyst: Trans-zeatin O-beta-D-glucosyltransferase, trans-zeatin O-beta-D-glucosyltransferase activity (EC 2.4.1.203)
Where:
  UDP-Glc = UDP-alpha-D-glucose(2-)
  Trans-zeatin O-beta-D-glucosyltransferase = any of Homologues of UDP-glucoronosyl and UDP-glucosyl transferase domain containing protein (LOC_OS07G13770.1), Homologues of cytokinin-N-glucosyltransferase (LOC_OS07G13800.1), Homologues of cytokinin-N-glucosyltransferase 1 (LOC_OS03G60960.1), Homologues of cytokinin-N-glucosyltransferase 1 (LOC_OS07G13634.1), Homologues of cytokinin-N-glucosyltransferase 1 (LOC_OS07G13810.1), Homologues of cytokinin-N-glucosyltransferase 1 (LOC_OS11G25454.1), Homologues of cytokinin-O-glucosyltransferase 2 (LOC_OS04G25800.1), Homologues of flavonol-3-O-glycoside-7-O-glucosyltransferase 1 (LOC_OS01G08090.1)
  Homologues of UDP-glucoronosyl and UDP-glucosyl transferase domain containing protein (LOC_OS07G13770.1) = any of LOC104711122, LOC104733044, LOC104711126, LOC104780482, LOC104762075, Csa18g032900, Csa06g020460, LOC104734594, LOC104714112, Csa09g042830, LOC104781457, LOC104772135, LOC104745338, LOC104780483, LOC104730548, Csa09g043960, LOC104756483, Csa09g042880, LOC104780479, LOC104703177, Csa09g067760
  Homologues of cytokinin-N-glucosyltransferase (LOC_OS07G13800.1) = any of LOC104711122, Csa09g050780, Csa09g042840, LOC104733044, LOC104711126, LOC104780482, LOC104762075, LOC104780485, Csa18g032900, Csa06g020460, LOC104734594, LOC104714112, Csa09g042830, LOC104772135, LOC104781457, LOC104745338, LOC109124909, LOC104780483, Csa11g051870, LOC104730548, Csa01g012390, LOC104756483, Csa09g042880, LOC104780479, LOC104703177, Csa09g067760
  Homologues of cytokinin-N-glucosyltransferase 1 (LOC_OS03G60960.1) = any of LOC104711122, Csa09g042840, LOC104733044, LOC104711126, LOC104780482, LOC104762075, LOC104780485, Csa18g032900, Csa06g020460, LOC104734594, Csa04g029550, LOC104714112, Csa10g043020, Csa09g042830, LOC104772135, LOC104781457, LOC104745338, LOC109124909, LOC104780483, Csa11g051870, LOC104730548, Csa01g012390, Csa09g043960, LOC104756483, Csa09g042880, Csa16g048030, Csa09g050830, LOC104780479, Csa04g029490, LOC104703177, Csa09g067760
  Homologues of cytokinin-N-glucosyltransferase 1 (LOC_OS07G13634.1) = any of LOC104711122, Csa09g050780, Csa04g029460, Csa09g042840, Csa09g050810, LOC104733044, LOC104711126, LOC104762075, LOC104780482, Csa09g042890, LOC104780485, Csa18g032900, Csa06g020460, LOC104734594, Csa04g029550, LOC104714112, Csa19g015410, Csa10g043020, Csa09g042830, LOC104781457, LOC104772135, LOC104745338, LOC109124909, LOC104780483, Csa11g051870, LOC104730548, Csa01g012390, Csa09g043960, LOC104756483, Csa09g042880, Csa16g048030, Csa09g050830, Csa02g065310, LOC104780479, Csa04g029490, LOC104703177, Csa09g067760
  Homologues of cytokinin-N-glucosyltransferase 1 (LOC_OS07G13810.1) = any of LOC104711122, Csa09g050780, Csa04g029460, Csa09g042840, Csa09g050810, LOC104733044, Csa04g029470, Csa04g029580, LOC104711126, Csa09g042890, LOC104762075, LOC104780482, LOC104780485, Csa18g032900, Csa06g020460, LOC104734594, Csa04g029550, LOC104714112, Csa19g015410, Csa10g043020, Csa09g042830, LOC104781457, LOC104772135, LOC104745338, LOC109124909, LOC104780483, Csa11g051870, LOC104730548, Csa01g012390, Csa09g043960, LOC104756483, Csa09g042880, Csa16g048030, Csa09g050830, Csa02g065310, LOC104780479, Csa04g029490, LOC104703177, Csa09g067760
  Homologues of cytokinin-N-glucosyltransferase 1 (LOC_OS11G25454.1) = any of LOC104711122, Csa04g029460, Csa09g042840, Csa09g050810, LOC104733044, Csa04g029470, Csa04g029580, LOC104711126, LOC104762075, LOC104780482, LOC104780485, Csa18g032900, Csa06g020460, LOC104734594, Csa04g029550, LOC104714112, Csa19g015410, Csa10g043020, Csa09g042830, LOC104781457, LOC104772135, LOC104745338, LOC109124909, LOC104780483, Csa11g051870, LOC104730548, Csa01g012390, Csa09g043960, LOC104756483, Csa09g042880, Csa16g048030, Csa09g050830, Csa02g065310, LOC104780479, Csa04g029490, LOC104703177, Csa09g067760
  Homologues of cytokinin-O-glucosyltransferase 2 (LOC_OS04G25800.1) = any of LOC104780791, LOC104791194, LOC104711489, LOC104762765, LOC104744239
  Homologues of flavonol-3-O-glycoside-7-O-glucosyltransferase 1 (LOC_OS01G08090.1) = any of LOC104791577, Csa09g061420, LOC104781168

Reaction 2: dihydrozeatin+UDP-D-glucose->dihydrozeatin-O-glucoside+UDP
Reaction: dihydrozeatin + UDP-Glc => dihydrozeatin-O-glucoside + UDP
Location: cytosol
Catalyst: Trans-zeatin O-beta-D-glucosyltransferase, glycosyltransferase activity (EC 2.4)

Reaction 3: cis-zeatin+UDP-D-glucose->cis-zeatin-O-glucoside+UDP
Reaction: cis-zeatin + UDP-Glc => cis-zeatin-O-glucoside + UDP
Location: cytosol
Catalyst: Cis-zeatin O-beta-D-glucosyltransferase, cis-zeatin O-beta-D-glucosyltransferase activity (EC 2.4.1.215)
Where:
  Cis-zeatin O-beta-D-glucosyltransferase = any of Homologues of cytokinin-N-glucosyltransferase 1 (LOC_OS03G60960.1), Homologues of cytokinin-N-glucosyltransferase 1 (LOC_OS11G25454.1), Homologues of cytokinin-O-glucosyltransferase 2 (LOC_OS04G25800.1), Homologues of flavonol-3-O-glycoside-7-O-glucosyltransferase 1 (LOC_OS01G08090.1)

Reaction 4: dihydrozeatin-9-N-glucoside+UDP-D-glucose->dihydrozeatin-9-N-glucoside-O-glucoside+UDP
Reaction: dihydrozeatin-9-N-glucoside + UDP-Glc => dihydrozeatin-9-N-glucoside-O-glucoside + UDP
Location: cytosol
Catalyst: Trans-zeatin O-beta-D-glucosyltransferase, glycosyltransferase activity (EC 2.4)
Where:
  dihydrozeatin-9-N-glucoside = 9-(alpha-D-glucosyl)dihydrozeatin

Participating genes (47): Csa01g012390, Csa02g065310, Csa04g029460, Csa04g029470, Csa04g029490, Csa04g029550, Csa04g029580, Csa06g020460, Csa09g042830, Csa09g042840, Csa09g042880, Csa09g042890, Csa09g043960, Csa09g050780, Csa09g050810, Csa09g050830, Csa09g061420, Csa09g067760, Csa10g043020, Csa11g051870, Csa16g048030, Csa18g032900, Csa19g015410, LOC104703177, LOC104711122, LOC104711126, LOC104711489, LOC104714112, LOC104730548, LOC104733044, LOC104734594, LOC104744239, LOC104745338, LOC104756483, LOC104762075, LOC104762765, LOC104772135, LOC104780479, LOC104780482, LOC104780483, LOC104780485, LOC104780791, LOC104781168, LOC104781457, LOC104791194, LOC104791577, LOC109124909